Organism: Amniculicola lignicola CBS 123094. Proteins placed by automatic annotation (unreviewed entries).

Sub-pathway: prephenate from chorismate
Step 1 of 1: chorismate mutase (EC 5.4.99.5). Genes: P154DRAFT_527851 (A0A6A5VWS2)
  chorismate = prephenate [RHEA:13897]

Pathway: prephenate biosynthesis (metabolic intermediate biosynthesis) in Amniculicola lignicola CBS 123094.
